IMP biosynthesis via de novo pathway in Corynebacterium mycetoides

Class: Purine metabolism. Proteins placed by automatic annotation (unreviewed entries).

Sub-pathway: IMP from 5-formamido-1-(5-phospho-D-ribosyl)imidazole-4-carboxamide
Step 1 of 1: IMP cyclohydrolase (EC 3.5.4.10); phosphoribosylaminoimidazolecarboxamide formyltransferase (EC 2.1.2.3). Genes: purH (SAMN04488535_0111, A0A1G9LDA4)
  IMP + H2O = 5-formamido-1-(5-phospho-D-ribosyl)imidazole-4-carboxamide [RHEA:18445]
  (6R)-10-formyltetrahydrofolate + 5-amino-1-(5-phospho-beta-D-ribosyl)imidazole-4-carboxamide = 5-formamido-1-(5-phospho-D-ribosyl)imidazole-4-carboxamide + (6S)-5,6,7,8-tetrahydrofolate [RHEA:22192]

Sub-pathway: N(1)-(5-phospho-D-ribosyl)glycinamide from 5-phospho-alpha-D-ribose 1-diphosphate
Step 1 of 2: amidophosphoribosyltransferase (EC 2.4.2.14). Genes: purF (SAMN04488535_1243, A0A1G9P0W1)
  5-phospho-beta-D-ribosylamine + L-glutamate + diphosphate = 5-phospho-alpha-D-ribose 1-diphosphate + L-glutamine + H2O [RHEA:14905]
Step 2 of 2: phosphoribosylamine--glycine ligase (EC 6.3.4.13). Genes: purD (SAMN04488535_1260, A0A1G9P266)
  5-phospho-beta-D-ribosylamine + glycine + ATP = N(1)-(5-phospho-beta-D-ribosyl)glycinamide + ADP + phosphate + H(+) [RHEA:17453]

Sub-pathway: N(2)-formyl-N(1)-(5-phospho-D-ribosyl)glycinamide from N(1)-(5-phospho-D-ribosyl)glycinamide (10-formyl THF route)
Step 1 of 1: phosphoribosylglycinamide formyltransferase 1 (EC 2.1.2.2). Genes: purN (SAMN04488535_0110, A0A1G9LD52)
  N(1)-(5-phospho-beta-D-ribosyl)glycinamide + (6R)-10-formyltetrahydrofolate = N(2)-formyl-N(1)-(5-phospho-beta-D-ribosyl)glycinamide + (6S)-5,6,7,8-tetrahydrofolate + H(+) [RHEA:15053]

Sub-pathway: 5-amino-1-(5-phospho-D-ribosyl)imidazole from N(2)-formyl-N(1)-(5-phospho-D-ribosyl)glycinamide
Step 1 of 2: phosphoribosylformylglycinamidine synthase (EC 6.3.5.3). Genes: purS (SAMN04488535_1248, A0A1G9P029), purL (SAMN04488535_1246, A0A1G9P1A2)
  N(2)-formyl-N(1)-(5-phospho-beta-D-ribosyl)glycinamide + L-glutamine + ATP + H2O = 2-formamido-N(1)-(5-O-phospho-beta-D-ribosyl)acetamidine + L-glutamate + ADP + phosphate + H(+) [RHEA:17129]
Step 1 of 2: phosphoribosylformylglycinamidine synthase (EC 6.3.5.3); glutaminase (EC 3.5.1.2). Genes: purQ (SAMN04488535_1247, A0A1G9NZZ6)
  N(2)-formyl-N(1)-(5-phospho-beta-D-ribosyl)glycinamide + L-glutamine + ATP + H2O = 2-formamido-N(1)-(5-O-phospho-beta-D-ribosyl)acetamidine + L-glutamate + ADP + phosphate + H(+) [RHEA:17129]
  L-glutamine + H2O = L-glutamate + NH4(+) [RHEA:15889]
Step 2 of 2: phosphoribosylformylglycinamidine cyclo-ligase (EC 6.3.3.1). Genes: purM (SAMN04488535_1242, A0A1G9NZM8)
  2-formamido-N(1)-(5-O-phospho-beta-D-ribosyl)acetamidine + ATP = 5-amino-1-(5-phospho-beta-D-ribosyl)imidazole + ADP + phosphate + H(+) [RHEA:23032]

Sub-pathway: 5-amino-1-(5-phospho-D-ribosyl)imidazole-4-carboxylate from 5-amino-1-(5-phospho-D-ribosyl)imidazole (N5-CAIR route)
Step 1 of 2: 5-(carboxyamino)imidazole ribonucleotide synthase (EC 6.3.4.18). Genes: purK (SAMN04488535_2058, A0A1G9QRB0)
  5-amino-1-(5-phospho-beta-D-ribosyl)imidazole + hydrogencarbonate + ATP = 5-carboxyamino-1-(5-phospho-D-ribosyl)imidazole + ADP + phosphate + 2 H(+) [RHEA:19317]
Step 2 of 2: 5-(carboxyamino)imidazole ribonucleotide mutase (EC 5.4.99.18). Genes: purE (SAMN04488535_2059, A0A1G9QRW4)
  5-carboxyamino-1-(5-phospho-D-ribosyl)imidazole + H(+) = 5-amino-1-(5-phospho-D-ribosyl)imidazole-4-carboxylate [RHEA:13193]

Sub-pathway: 5-amino-1-(5-phospho-D-ribosyl)imidazole-4-carboxamide from 5-amino-1-(5-phospho-D-ribosyl)imidazole-4-carboxylate
Step 1 of 2: phosphoribosylaminoimidazolesuccinocarboxamide synthase (EC 6.3.2.6). Genes: purC (SAMN04488535_1252, A0A1G9P0G9)
  5-amino-1-(5-phospho-D-ribosyl)imidazole-4-carboxylate + L-aspartate + ATP = (2S)-2-[5-amino-1-(5-phospho-beta-D-ribosyl)imidazole-4-carboxamido]succinate + ADP + phosphate + 2 H(+) [RHEA:22628]
Step 2 of 2: adenylosuccinate lyase (EC 4.3.2.2). Genes: SAMN04488535_1254 (A0A1G9P1T6)
  (2S)-2-[5-amino-1-(5-phospho-beta-D-ribosyl)imidazole-4-carboxamido]succinate = 5-amino-1-(5-phospho-beta-D-ribosyl)imidazole-4-carboxamide + fumarate [RHEA:23920]
  N(6)-(1,2-dicarboxyethyl)-AMP = fumarate + AMP [RHEA:16853]
